Homologous recombination - Candidatus Phytoplasma mali
KEGG pathway pml03440
Organism: Candidatus Phytoplasma mali (Prokaryotes > Bacteria > Mycoplasmatota > Phytoplasma)
Projected from a reference pathway through KEGG orthologs, so not all of it need apply to this organism.
Only part of this genome's gene assignments is listed here.
Class: Genetic Information Processing > Replication and repair

## Genes
- pnp (ATP_00381): Polyribonucleotide nucleotidyltransferase [K00962; EC 2.7.7.8]
- dnaB1 (ATP_00176): Replicative DNA helicase [K02314; EC 5.6.2.3]
- ATP_00420: probable replicative DNA helicase [K02314; EC 5.6.2.3]
- dnaG1 (ATP_00305): DNA primase [K02316; EC 2.7.7.101]
- dnaG2 (ATP_00415): DNA primase [K02316; EC 2.7.7.101]
- dnaE (ATP_00097): DNA polymerase III, alpha subunit [K02337; EC 2.7.7.7]
- dnaN (ATP_00194): DNA polymerase sliding camp subunit [K02338; EC 2.7.7.7]
- holA (ATP_00254): DNA polymerase III, delta subunit [K02340; EC 2.7.7.7]
- holB (ATP_00374): DNA polymerase III, delta prime subunit [K02341; EC 2.7.7.7]
- dnaX (ATP_00043): DNA polymerase III, tau subunit [K02343; EC 2.7.7.7]
- ssb (ATP_00179): single-strand DNA-binding protein [K03111]
- ssb (ATP_00398): single-strand DNA-binding protein [K03111]
- dnaB2 (ATP_00070): replication initiation and membrane attachment protein [K03346]
- ruvA (ATP_00168): holliday junction DNA helicase RuvA [K03550]
- ruvB (ATP_00167): Holliday junction resolvasome, helicase subunit [K03551; EC 5.6.2.4]
- recA (ATP_00135): recombination protein RecA [K03553]
- recG (ATP_00054): ATP-dependent RecG-like helicase [K03655; EC 5.6.2.4]
- uvrD (ATP_00434): superfamily I DNA and RNA helicases [K03657; EC 5.6.2.4]
- recU (ATP_00209): recombination protein U [K03700]
- polC1 (ATP_00081): DNA polymerase III, alpha subunit [K03763; EC 2.7.7.7]
- polC2 (ATP_00422): DNA polymerase III, alpha subunit [K03763; EC 2.7.7.7]
- priA (ATP_00317): Primosomal protein, replication factor Y [K04066; EC 5.6.2.4]
- recR (ATP_00045): recombination protein RecR [K06187]
- dnaC (ATP_00069): primosomal protein DnaI [K11144]
